Protein biosynthesis > organelle machinery > plastidial ribosome > large ribosomal subunit proteome > component psRPL17
Daucus carota, MapMan bin assignment (PLAZA 5.0)

Identifier: 17.7.2.1.15
Parent bin: Protein biosynthesis > organelle machinery > plastidial ribosome > large ribosomal subunit proteome

Genes assigned to this bin (1):
- DCAR_018592
